DTTP biosynthesis in Faucicola osloensis

Class: Pyrimidine metabolism. Proteins placed by automatic annotation (unreviewed entries).

Member: thymidylate synthase (EC 2.1.1.45). Genes: thyA (NCTC10465_02000, A0A378QBZ7)
  dUMP + (6R)-5,10-methylene-5,6,7,8-tetrahydrofolate = 7,8-dihydrofolate + dTMP [RHEA:12104]
